EMBL GEMs Paenibacillus naphthalenovorans 32O Y: Lipids
Organism: Paenibacillus naphthalenovorans 32O Y
7 reactions and 14 genes.
The model file names no subsystems; reactions are grouped by the subsystem or pathway that their identifiers have in BiGG, VMH, KEGG or MetaCyc, so a group may be only a fragment of its pathway.

1. Acetyl CoA C acyltransferase  decanoyl CoA, EC 2.3.1.16
   Acetyl-CoA + Decanoyl CoA <=> 3-Oxododecanoyl-CoA + Coenzyme A  (cytosol)
   Genes: WP_062409744.1

2. Acetyl CoA C acyltransferase  dodecanoyl CoA
   Acetyl-CoA + Dodecanoyl CoA n C120CoA <=> 3-Oxotetradecanoyl-CoA + Coenzyme A  (cytosol)
   Genes: WP_062409744.1

3. Acyl CoA dehydrogenase  2 methylbutnoyl CoA, EC 1.3.99.2
   O2 + 2 2-Methylbutanoyl-CoA => 2 H2O + 2 Trans-2-Methylbut-2-enoyl-CoA  (cytosol)
   Genes: WP_062409137.1 or WP_062409743.1 or WP_082660897.1

4. Acyl CoA dehydrogenase  decanoyl CoA, EC 1.1.1, 1.3.99.3
   Nicotinamide adenine dinucleotide + Decanoyl CoA <=> Trans-Dec-2-enoyl-CoA + H+ + Nicotinamide adenine dinucleotide - reduced  (cytosol)
   Genes: WP_062409038.1 or WP_062410898.1

5. Acyl CoA dehydrogenase  dodecanoyl CoA
   Nicotinamide adenine dinucleotide + Dodecanoyl CoA n C120CoA <=> H+ + Nicotinamide adenine dinucleotide - reduced + Trans Dodec 2 enoyl CoA  (cytosol)
   Genes: WP_062409038.1 or WP_062410898.1

6. 3 hydroxyacyl CoA dehydrogenase
   Nicotinamide adenine dinucleotide + 3-Hydroxy-2-methylpropanoate => H+ + Nicotinamide adenine dinucleotide - reduced + S Methylmalonate semialdehyde  (cytosol)
   Genes: WP_062409745.1

7. B-ketoacyl synthetase (n-C14:0), EC 2.3.1.41
   Acetyl-CoA + 17 H+ + 6 Malonyl-CoA + 12 Nicotinamide adenine dinucleotide phosphate - reduced => 6 CO2 + 7 Coenzyme A + 5 H2O + 12 Nicotinamide adenine dinucleotide phosphate + Tetradecanoate (n-C14:0)  (cytosol)
   Genes: (WP_062407911.1 and WP_062408972.1) or (WP_054818954.1 and WP_062407910.1 and WP_062407911.1 and WP_062409302.1 and WP_062410156.1 and WP_062410893.1)